Glycolysis in Campylobacter mucosalis CCUG 21559

Class: Carbohydrate degradation. Proteins placed by automatic annotation (unreviewed entries).

Sub-pathway: D-glyceraldehyde 3-phosphate and glycerone phosphate from D-glucose
Step 2 of 4: glucose-6-phosphate isomerase (EC 5.3.1.9). Genes: pgi (CMUC_0777, A0A6G5QG30)
  alpha-D-glucose 6-phosphate = beta-D-fructose 6-phosphate [RHEA:11816]
Step 4 of 4: fructose-bisphosphate aldolase (EC 4.1.2.13). Genes: fbaA (CMUC_1191, A0A6G5QH29)
  beta-D-fructose 1,6-bisphosphate = D-glyceraldehyde 3-phosphate + dihydroxyacetone phosphate [RHEA:14729]

Sub-pathway: D-glyceraldehyde 3-phosphate from glycerone phosphate
Step 1 of 1: triose-phosphate isomerase (EC 5.3.1.1). Genes: tpiA (CMUC_0514, A0A6G5QFP4)
  D-glyceraldehyde 3-phosphate = dihydroxyacetone phosphate [RHEA:18585]

Sub-pathway: pyruvate from D-glyceraldehyde 3-phosphate
Step 2 of 5: phosphoglycerate kinase (EC 2.7.2.3). Genes: pgk (CMUC_0513, A0A6G5QF60)
  (2R)-3-phosphoglycerate + ATP = (2R)-3-phospho-glyceroyl phosphate + ADP [RHEA:14801]
Step 3 of 5: phosphoglycerate mutase (2,3-diphosphoglycerate-dependent) (EC 5.4.2.11); phosphoglycerate mutase (2,3-diphosphoglycerate-independent) (EC 5.4.2.12). Genes: pgm (CMUC_0604, A0A6G5QFL0)
  (2R)-2-phosphoglycerate = (2R)-3-phosphoglycerate [RHEA:15901]
Step 4 of 5: phosphopyruvate hydratase (EC 4.2.1.11). Genes: eno (CMUC_0266, A0A6G5QEK1)
  (2R)-2-phosphoglycerate = phosphoenolpyruvate + H2O [RHEA:10164]
Step 5 of 5: pyruvate kinase (EC 2.7.1.40). Genes: pykF (CMUC_0949, A0A6G5QGD5)
  pyruvate + ATP = phosphoenolpyruvate + ADP + H(+) [RHEA:18157]
